5-phospho-alpha-D-ribose 1-diphosphate biosynthesis in Candidatus Nanopelagicus limnae

Class: Metabolic intermediate biosynthesis. Proteins placed by automatic annotation (unreviewed entries).

Sub-pathway: 5-phospho-alpha-D-ribose 1-diphosphate from D-ribose 5-phosphate (route I)
Step 1 of 1: ribose-phosphate diphosphokinase (EC 2.7.6.1). Genes: prs (B1s21122_05530, A0A249JZ14)
  D-ribose 5-phosphate + ATP = 5-phospho-alpha-D-ribose 1-diphosphate + AMP + H(+) [RHEA:15609]
